# ASMTL
Organism: Homo sapiens
Evidence: text mining, prediction, high-throughput screens or automatic expansion of pathway diagrams; not curated as such by hand
Identifier: O95671
Protein name: Probable bifunctional dTTP/UTP pyrophosphatase/methyltransferase protein

Text-mined or predicted regulation:
- Transcription factors without a cited paper, each regulates transcription of ASMTL: BACH1, PAX5, PBX3, STAT5A [ReMap, DoRothEA confidence D]; E2F4 [PAZAR, DoRothEA confidence D]; YY1 [ENCODE-proximal, ReMap, DoRothEA confidence D]